Organism: Ricinus communis
Source: PlantRegMap (part 1 of 2)
Method: promoter scan with the factor's binding motif, no further support

Genes with the motif in their promoter (3109):
27383.t000005, 27389.t000001, 27389.t000004, 27394.t000007, 27395.t000001, 27395.t000002, 27395.t000004, 27401.t000010, 27401.t000012, 27401.t000014, 27428.t000007, 27436.t000005, 27436.t000009, 27436.t000014, 27446.t000022, 27446.t000026, 27448.t000002, 27451.t000008, 27467.t000001, 27471.t000012, 27471.t000016, 27471.t000022, 27496.t000001, 27504.t000013, 27504.t000029,
27504.t000032, 27506.t000001, 27516.t000007, 27519.t000003, 27519.t000011, 27524.t000008, 27524.t000014, 27524.t000015, 27529.t000003, 27533.t000002, 27538.t000002, 27553.t000001, 27553.t000002, 27553.t000003, 27553.t000006, 27553.t000009, 27561.t000011, 27561.t000014, 27568.t000008, 27568.t000014, 27574.t000001, 27574.t000002, 27574.t000003, 27574.t000012, 27574.t000013,
27613.t000009, 27613.t000015, 27613.t000026, 27637.t000006, 27637.t000010, 27637.t000012, 27660.t000005, 27699.t000002, 27704.t000008, 27716.t000003, 27717.t000001, 27717.t000003, 27732.t000005, 27732.t000015, 27732.t000017, 27742.t000002, 27742.t000005, 27744.t000002, 27744.t000003, 27744.t000005, 27747.t000007, 27749.t000007, 27749.t000010, 27749.t000015, 27753.t000001,
27757.t000001, 27758.t000008, 27758.t000009, 27763.t000002, 27766.t000001, 27770.t000005, 27777.t000001, 27782.t000001, 27798.t000004, 27798.t000009, 27798.t000010, 27798.t000013, 27798.t000019, 27800.t000002, 27810.t000001, 27810.t000011, 27810.t000012, 27810.t000015, 27810.t000017, 27810.t000019, 27810.t000020, 27810.t000023, 27810.t000035, 27810.t000042, 27837.t000011,
27843.t000002, 27866.t000010, 27866.t000014, 27866.t000015, 27887.t000002, 27887.t000003, 27889.t000008, 27893.t000006, 27894.t000008, 27894.t000012, 27894.t000013, 27894.t000028, 27894.t000039, 27903.t000001, 27904.t000008, 27914.t000002, 27914.t000003, 27914.t000007, 27914.t000017, 27916.t000006, 27918.t000002, 27930.t000003, 27940.t000011, 27950.t000002, 27950.t000003,
27950.t000004, 27953.t000002, 27953.t000003, 27955.t000019, 27956.t000005, 27956.t000009, 27964.t000003, 27964.t000015, 27964.t000017, 27965.t000002, 27973.t000004, 27985.t000008, 27985.t000015, 27985.t000017, 27988.t000001, 27996.t000004, 27996.t000008, 28014.t000001, 28035.t000001, 28035.t000002, 28035.t000003, 28040.t000001, 28049.t000015, 28052.t000001, 28060.t000004,
28073.t000003, 28076.t000002, 28076.t000007, 28076.t000009, 28076.t000010, 28076.t000012, 28077.t000004, 28094.t000002, 28094.t000007, 28102.t000005, 28117.t000001, 28124.t000017, 28128.t000008, 28134.t000003, 28138.t000003, 28140.t000001, 28140.t000005, 28152.t000009, 28152.t000018, 28152.t000019, 28152.t000026, 28152.t000027, 28152.t000031, 28152.t000033, 28152.t000049,
28153.t000015, 28161.t000005, 28161.t000012, 28161.t000015, 28164.t000002, 28166.t000008, 28166.t000009, 28166.t000016, 28166.t000018, 28166.t000037, 28166.t000043, 28166.t000047, 28170.t000001, 28176.t000002, 28176.t000003, 28176.t000004, 28176.t000007, 28176.t000008, 28179.t000006, 28179.t000008, 28179.t000009, 28179.t000010, 28179.t000013, 28179.t000014, 28179.t000017,
28180.t000004, 28180.t000018, 28180.t000023, 28192.t000001, 28192.t000003, 28192.t000006, 28192.t000013, 28193.t000011, 28196.t000001, 28196.t000004, 28206.t000002, 28206.t000005, 28207.t000006, 28208.t000003, 28219.t000002, 28219.t000003, 28223.t000002, 28226.t000001, 28226.t000005, 28226.t000006, 28226.t000008, 28226.t000027, 28226.t000030, 28226.t000032, 28228.t000001,
28229.t000001, 28238.t000003, 28256.t000008, 28266.t000009, 28281.t000005, 28281.t000007, 28281.t000011, 28297.t000001, 28297.t000004, 28308.t000002, 28320.t000008, 28320.t000010, 28320.t000012, 28320.t000038, 28320.t000043, 28320.t000063, 28320.t000064, 28320.t000069, 28320.t000074, 28320.t000075, 28324.t000012, 28324.t000014, 28324.t000016, 28324.t000017, 28331.t000006,
28333.t000003, 28333.t000011, 28348.t000002, 28348.t000005, 28353.t000004, 28357.t000001, 28357.t000006, 28359.t000002, 28359.t000007, 28371.t000001, 28408.t000010, 28428.t000002, 28432.t000001, 28448.t000008, 28448.t000012, 28452.t000001, 28456.t000002, 28462.t000005, 28470.t000021, 28470.t000023, 28492.t000011, 28492.t000015, 28492.t000025, 28498.t000003, 28507.t000011,
28515.t000004, 28515.t000008, 28535.t000003, 28543.t000001, 28543.t000002, 28543.t000007, 28543.t000014, 28543.t000018, 28546.t000001, 28563.t000001, 28563.t000002, 28563.t000003, 28563.t000004, 28565.t000006, 28567.t000001, 28578.t000002, 28580.t000003, 28582.t000001, 28582.t000013, 28582.t000017, 28583.t000004, 28592.t000003, 28592.t000018, 28601.t000001, 28606.t000002,
28606.t000004, 28609.t000005, 28610.t000001, 28611.t000005, 28612.t000001, 28613.t000004, 28616.t000001, 28617.t000005, 28617.t000008, 28619.t000002, 28623.t000005, 28623.t000007, 28623.t000018, 28629.t000001, 28629.t000014, 28629.t000021, 28629.t000030, 28641.t000002, 28641.t000005, 28644.t000012, 28644.t000013, 28644.t000023, 28644.t000051, 28649.t000009, 28649.t000013,
28650.t000008, 28650.t000010, 28655.t000002, 28657.t000015, 28657.t000016, 28657.t000020, 28657.t000021, 28694.t000001, 28694.t000004, 28694.t000011, 28694.t000012, 28694.t000014, 28694.t000018, 28694.t000030, 28708.t000002, 28708.t000003, 28708.t000008, 28708.t000014, 28717.t000003, 28725.t000002, 28725.t000010, 28725.t000012, 28725.t000017, 28726.t000003, 28738.t000005,
28748.t000004, 28748.t000013, 28752.t000003, 28752.t000015, 28752.t000016, 28779.t000001, 28779.t000005, 28781.t000001, 28781.t000002, 28802.t000004, 28806.t000003, 28806.t000007, 28828.t000001, 28829.t000005, 28830.t000014, 28838.t000011, 28838.t000012, 28842.t000003, 28842.t000010, 28842.t000039, 28842.t000040, 28842.t000054, 28859.t000005, 28859.t000015, 28859.t000016,
28863.t000002, 28863.t000003, 28872.t000011, 28883.t000008, 28883.t000028, 28883.t000031, 28883.t000033, 28883.t000036, 28883.t000038, 28883.t000041, 28885.t000003, 28929.t000001, 28930.t000001, 28934.t000004, 28962.t000003, 28962.t000006, 28962.t000008, 28966.t000004, 28966.t000013, 28966.t000016, 28976.t000010, 28978.t000001, 29000.t000001, 29002.t000008, 29005.t000002,
29005.t000009, 29010.t000009, 29042.t000001, 29044.t000001, 29044.t000004, 29044.t000007, 29044.t000010, 29068.t000001, 29070.t000001, 29070.t000005, 29092.t000005, 29092.t000009, 29092.t000012, 29092.t000014, 29092.t000016, 29092.t000025, 29120.t000002, 29154.t000009, 29154.t000013, 29158.t000007, 29158.t000009, 29158.t000011, 29172.t000006, 29172.t000007, 29172.t000010,
29188.t000001, 29195.t000001, 29200.t000007, 29200.t000008, 29212.t000003, 29216.t000010, 29222.t000010, 29222.t000012, 29226.t000004, 29235.t000011, 29250.t000001, 29250.t000003, 29250.t000010, 29263.t000003, 29269.t000003, 29269.t000007, 29269.t000012, 29269.t000013, 29278.t000005, 29278.t000006, 29279.t000004, 29300.t000002, 29308.t000002, 29308.t000003, 29308.t000006,
29308.t000008, 29333.t000008, 29333.t000026, 29333.t000030, 29333.t000037, 29333.t000040, 29333.t000042, 29333.t000043, 29333.t000047, 29333.t000048, 29333.t000060, 29333.t000070, 29333.t000071, 29337.t000012, 29344.t000001, 29346.t000001, 29346.t000006, 29382.t000001, 29409.t000003, 29428.t000010, 29439.t000005, 29439.t000014, 29447.t000001, 29447.t000002, 29453.t000001,
29453.t000002, 29462.t000002, 29462.t000011, 29462.t000015, 29475.t000003, 29482.t000002, 29482.t000008, 29489.t000003, 29491.t000001, 29496.t000006, 29496.t000008, 29506.t000001, 29506.t000006, 29506.t000007, 29568.t000004, 29568.t000005, 29569.t000003, 29569.t000008, 29576.t000004, 29576.t000010, 29577.t000001, 29577.t000002, 29577.t000017, 29577.t000020, 29577.t000026,
29579.t000003, 29579.t000006, 29581.t000001, 29581.t000005, 29582.t000001, 29583.t000007, 29585.t000004, 29585.t000006, 29585.t000010, 29585.t000019, 29585.t000025, 29585.t000035, 29585.t000039, 29586.t000003, 29586.t000012, 29586.t000019, 29586.t000022, 29586.t000024, 29587.t000004, 29587.t000008, 29588.t000008, 29588.t000013, 29588.t000018, 29588.t000019, 29588.t000029,
29588.t000032, 29588.t000034, 29589.t000021, 29589.t000023, 29589.t000025, 29589.t000028, 29589.t000030, 29589.t000037, 29589.t000049, 29589.t000054, 29589.t000060, 29589.t000065, 29589.t000070, 29589.t000071, 29591.t000006, 29595.t000011, 29596.t000002, 29596.t000017, 29596.t000031, 29596.t000032, 29597.t000012, 29598.t000024, 29598.t000028, 29598.t000030, 29600.t000008,
29600.t000011, 29600.t000025, 29600.t000028, 29600.t000031, 29601.t000017, 29602.t000005, 29602.t000012, 29603.t000004, 29603.t000011, 29603.t000012, 29603.t000019, 29603.t000027, 29606.t000001, 29607.t000002, 29607.t000007, 29608.t000004, 29608.t000005, 29609.t000018, 29610.t000020, 29610.t000021, 29611.t000006, 29611.t000008, 29611.t000012, 29611.t000013, 29612.t000006,
29613.t000006, 29613.t000007, 29613.t000008, 29613.t000012, 29616.t000001, 29616.t000010, 29616.t000012, 29618.t000004, 29619.t000015, 29620.t000003, 29620.t000012, 29620.t000015, 29620.t000026, 29620.t000029, 29625.t000017, 29625.t000028, 29625.t000029, 29625.t000037, 29625.t000040, 29625.t000043, 29625.t000044, 29627.t000003, 29628.t000002, 29628.t000004, 29628.t000010,
29628.t000040, 29629.t000002, 29629.t000005, 29629.t000017, 29629.t000028, 29629.t000029, 29629.t000030, 29629.t000034, 29629.t000062, 29629.t000071, 29629.t000089, 29629.t000094, 29630.t000011, 29630.t000012, 29630.t000017, 29630.t000032, 29631.t000004, 29631.t000005, 29631.t000009, 29631.t000026, 29631.t000029, 29631.t000035, 29631.t000040, 29632.t000001, 29633.t000009,
29633.t000015, 29633.t000016, 29633.t000032, 29633.t000040, 29633.t000042, 29633.t000044, 29633.t000045, 29633.t000054, 29634.t000006, 29634.t000008, 29634.t000018, 29634.t000033, 29634.t000034, 29634.t000048, 29634.t000057, 29634.t000060, 29634.t000076, 29634.t000085, 29634.t000093, 29634.t000104, 29635.t000003, 29635.t000005, 29635.t000010, 29635.t000024, 29635.t000027,
29636.t000005, 29636.t000016, 29636.t000028, 29636.t000034, 29636.t000038, 29637.t000010, 29637.t000011, 29637.t000017, 29637.t000023, 29637.t000027, 29638.t000001, 29638.t000011, 29638.t000025, 29638.t000026, 29638.t000029, 29640.t000003, 29640.t000007, 29640.t000008, 29640.t000009, 29640.t000010, 29641.t000018, 29641.t000024, 29642.t000007, 29642.t000010, 29643.t000002,
29643.t000016, 29644.t000002, 29645.t000002, 29646.t000012, 29646.t000015, 29646.t000021, 29646.t000028, 29646.t000050, 29646.t000062, 29646.t000064, 29646.t000066, 29647.t000005, 29647.t000009, 29647.t000021, 29647.t000030, 29647.t000035, 29647.t000038, 29647.t000041, 29647.t000047, 29647.t000051, 29647.t000083, 29647.t000090, 29647.t000092, 29647.t000095, 29647.t000102,
29647.t000109, 29648.t000007, 29648.t000012, 29648.t000019, 29648.t000027, 29648.t000029, 29648.t000034, 29648.t000035, 29648.t000038, 29648.t000041, 29648.t000049, 29648.t000050, 29648.t000058, 29648.t000060, 29648.t000064, 29648.t000066, 29648.t000068, 29648.t000069, 29648.t000087, 29648.t000099, 29648.t000107, 29650.t000001, 29651.t000003, 29651.t000004, 29651.t000010,
29651.t000012, 29651.t000014, 29653.t000006, 29653.t000010, 29654.t000012, 29654.t000013, 29656.t000001, 29656.t000008, 29656.t000010, 29656.t000013, 29656.t000017, 29656.t000018, 29656.t000023, 29656.t000031, 29657.t000003, 29657.t000008, 29657.t000019, 29657.t000027, 29659.t000006, 29660.t000007, 29660.t000009, 29660.t000011, 29660.t000026, 29660.t000028, 29660.t000032,
29661.t000007, 29661.t000017, 29661.t000025, 29661.t000034, 29661.t000048, 29661.t000049, 29662.t000015, 29666.t000004, 29666.t000005, 29666.t000028, 29666.t000029, 29668.t000006, 29668.t000018, 29669.t000004, 29669.t000005, 29669.t000019, 29669.t000039, 29669.t000048, 29670.t000004, 29673.t000006, 29673.t000013, 29673.t000020, 29673.t000029, 29673.t000031, 29673.t000035,
29673.t000040, 29673.t000041, 29673.t000045, 29673.t000049, 29675.t000004, 29676.t000001, 29676.t000002, 29676.t000009, 29676.t000025, 29676.t000026, 29676.t000034, 29676.t000039, 29676.t000042, 29676.t000043, 29676.t000048, 29676.t000051, 29676.t000072, 29676.t000073, 29676.t000081, 29676.t000082, 29676.t000085, 29677.t000001, 29677.t000006, 29677.t000007, 29677.t000008,
29678.t000009, 29680.t000003, 29680.t000014, 29680.t000032, 29680.t000043, 29680.t000050, 29680.t000055, 29680.t000060, 29680.t000066, 29680.t000071, 29680.t000086, 29680.t000087, 29680.t000088, 29680.t000095, 29681.t000001, 29681.t000002, 29681.t000006, 29681.t000019, 29681.t000020, 29681.t000025, 29681.t000030, 29681.t000038, 29681.t000039, 29681.t000050, 29681.t000064,
29681.t000073, 29682.t000005, 29682.t000011, 29682.t000020, 29682.t000033, 29683.t000014, 29683.t000020, 29684.t000007, 29684.t000019, 29685.t000002, 29685.t000005, 29685.t000006, 29685.t000016, 29685.t000022, 29686.t000010, 29686.t000022, 29686.t000023, 29686.t000026, 29686.t000034, 29686.t000040, 29686.t000043, 29687.t000001, 29687.t000007, 29687.t000013, 29687.t000028,
29687.t000032, 29687.t000038, 29688.t000007, 29688.t000013, 29689.t000002, 29690.t000006, 29690.t000008, 29690.t000013, 29691.t000005, 29692.t000003, 29692.t000016, 29692.t000026, 29692.t000027, 29693.t000003, 29693.t000006, 29693.t000022, 29693.t000026, 29693.t000046, 29693.t000047, 29693.t000048, 29693.t000054, 29693.t000055, 29693.t000080, 29693.t000082, 29693.t000121,
29693.t000124, 29693.t000136, 29696.t000005, 29696.t000006, 29700.t000004, 29700.t000005, 29700.t000015, 29700.t000017, 29701.t000009, 29701.t000011, 29701.t000012, 29701.t000014, 29701.t000016, 29701.t000022, 29701.t000027, 29702.t000002, 29703.t000009, 29703.t000014, 29703.t000027, 29703.t000038, 29703.t000039, 29703.t000042, 29703.t000052, 29703.t000060, 29703.t000068,
29703.t000072, 29703.t000073, 29703.t000087, 29703.t000088, 29705.t000012, 29705.t000014, 29706.t000007, 29706.t000011, 29706.t000019, 29706.t000039, 29706.t000051, 29706.t000058, 29706.t000060, 29706.t000062, 29706.t000073, 29706.t000079, 29706.t000080, 29707.t000002, 29707.t000004, 29708.t000002, 29708.t000004, 29708.t000009, 29709.t000003, 29709.t000017, 29709.t000019,
29709.t000025, 29709.t000028, 29709.t000029, 29709.t000031, 29709.t000047, 29709.t000048, 29709.t000053, 29709.t000058, 29709.t000059, 29709.t000064, 29709.t000069, 29711.t000009, 29711.t000010, 29711.t000013, 29713.t000008, 29713.t000010, 29717.t000002, 29717.t000003, 29717.t000004, 29718.t000005, 29719.t000007, 29719.t000012, 29722.t000002, 29722.t000004, 29724.t000009,
29724.t000033, 29724.t000038, 29724.t000041, 29724.t000045, 29725.t000001, 29725.t000004, 29726.t000011, 29726.t000017, 29726.t000032, 29726.t000046, 29726.t000047, 29726.t000049, 29726.t000051, 29726.t000060, 29726.t000064, 29726.t000067, 29726.t000076, 29726.t000080, 29726.t000098, 29726.t000107, 29726.t000115, 29726.t000121, 29726.t000153, 29726.t000158, 29726.t000164,
29726.t000168, 29726.t000169, 29726.t000171, 29726.t000177, 29726.t000189, 29726.t000213, 29726.t000219, 29726.t000223, 29726.t000228, 29726.t000229, 29727.t000011, 29727.t000018, 29727.t000019, 29727.t000020, 29727.t000029, 29728.t000015, 29728.t000021, 29728.t000036, 29728.t000037, 29729.t000003, 29729.t000009, 29729.t000011, 29729.t000022, 29729.t000024, 29729.t000031,
29729.t000034, 29729.t000043, 29729.t000052, 29729.t000076, 29729.t000092, 29729.t000096, 29729.t000101, 29729.t000105, 29729.t000128, 29729.t000130, 29729.t000134, 29732.t000005, 29732.t000012, 29732.t000014, 29733.t000010, 29733.t000022, 29734.t000001, 29734.t000005, 29734.t000007, 29734.t000009, 29736.t000001, 29736.t000009, 29736.t000015, 29736.t000027, 29736.t000029,
29736.t000031, 29736.t000033, 29736.t000034, 29736.t000046, 29736.t000048, 29736.t000069, 29736.t000070, 29736.t000087, 29736.t000102, 29736.t000104, 29737.t000006, 29737.t000012, 29737.t000017, 29737.t000020, 29737.t000034, 29737.t000045, 29737.t000057, 29737.t000066, 29738.t000027, 29738.t000044, 29738.t000052, 29739.t000005, 29739.t000006, 29739.t000011, 29739.t000035,
29739.t000040, 29739.t000058, 29739.t000063, 29739.t000066, 29739.t000099, 29739.t000104, 29739.t000111, 29739.t000113, 29739.t000127, 29739.t000129, 29739.t000148, 29739.t000153, 29739.t000156, 29739.t000162, 29739.t000164, 29739.t000170, 29739.t000194, 29739.t000206, 29739.t000213, 29739.t000214, 29740.t000010, 29740.t000015, 29740.t000016, 29741.t000004, 29741.t000005,
29742.t000006, 29742.t000008, 29742.t000009, 29742.t000021, 29742.t000022, 29742.t000023, 29742.t000041, 29742.t000050, 29742.t000051, 29742.t000074, 29742.t000081, 29743.t000001, 29743.t000009, 29747.t000026, 29747.t000053, 29747.t000060, 29748.t000007, 29748.t000014, 29749.t000001, 29749.t000005, 29751.t000006, 29751.t000007, 29751.t000010, 29751.t000027, 29751.t000029,
29751.t000030, 29751.t000035, 29751.t000040, 29751.t000051, 29751.t000072, 29751.t000079, 29751.t000084, 29751.t000096, 29753.t000009, 29755.t000008, 29755.t000011, 29755.t000021, 29756.t000001, 29757.t000028, 29757.t000037, 29757.t000050, 29757.t000051, 29758.t000010, 29758.t000011, 29758.t000026, 29758.t000044, 29759.t000001, 29760.t000006, 29760.t000007, 29761.t000010,
29761.t000012, 29761.t000026, 29761.t000027, 29762.t000011, 29762.t000016, 29762.t000023, 29762.t000029, 29762.t000030, 29763.t000001, 29763.t000005, 29764.t000016, 29764.t000023, 29765.t000009, 29765.t000017, 29765.t000018, 29765.t000020, 29765.t000031, 29766.t000001, 29766.t000002, 29767.t000002, 29767.t000007, 29769.t000001, 29769.t000008, 29769.t000018, 29772.t000001,
29772.t000006, 29772.t000007, 29773.t000011, 29776.t000023, 29778.t000002, 29780.t000001, 29780.t000007, 29780.t000014, 29780.t000018, 29780.t000042, 29780.t000045, 29780.t000051, 29780.t000055, 29780.t000065, 29780.t000078, 29780.t000081, 29783.t000010, 29784.t000002, 29784.t000008, 29785.t000013, 29785.t000024, 29785.t000025, 29785.t000040, 29785.t000047, 29788.t000001,
29788.t000011, 29788.t000012, 29790.t000026, 29790.t000030, 29791.t000008, 29791.t000014, 29791.t000015, 29791.t000016, 29791.t000024, 29792.t000027, 29792.t000033, 29794.t000003, 29794.t000009, 29794.t000010, 29794.t000013, 29794.t000016, 29794.t000018, 29794.t000029, 29794.t000032, 29794.t000039, 29794.t000045, 29794.t000053, 29794.t000057, 29794.t000062, 29794.t000069,
29794.t000076, 29794.t000079, 29794.t000091, 29794.t000106, 29794.t000108, 29794.t000112, 29794.t000113, 29794.t000126, 29794.t000128, 29794.t000131, 29794.t000173, 29794.t000175, 29794.t000177, 29794.t000191, 29794.t000194, 29797.t000011, 29797.t000020, 29799.t000001, 29799.t000020, 29799.t000028, 29801.t000026, 29801.t000035, 29801.t000043, 29801.t000080, 29801.t000083,
29801.t000085, 29801.t000086, 29801.t000093, 29801.t000119, 29801.t000120, 29801.t000122, 29801.t000125, 29801.t000128, 29801.t000137, 29801.t000149, 29801.t000152, 29801.t000161, 29801.t000162, 29801.t000174, 29804.t000001, 29804.t000015, 29804.t000019, 29804.t000021, 29804.t000024, 29804.t000046, 29805.t000003, 29805.t000005, 29805.t000007, 29805.t000020, 29805.t000022,
29805.t000054, 29805.t000062, 29805.t000071, 29805.t000073, 29805.t000082, 29805.t000087, 29806.t000012, 29806.t000014, 29806.t000029, 29806.t000037, 29806.t000046, 29806.t000047, 29807.t000001, 29807.t000011, 29807.t000018, 29807.t000021, 29807.t000022, 29807.t000027, 29810.t000004, 29811.t000002, 29811.t000004, 29811.t000023, 29811.t000026, 29813.t000008, 29813.t000009,
29813.t000026, 29813.t000039, 29813.t000047, 29813.t000049, 29813.t000053, 29813.t000060, 29813.t000072, 29813.t000073, 29813.t000074, 29813.t000075, 29813.t000078, 29813.t000083, 29813.t000100, 29814.t000010, 29814.t000018, 29814.t000026, 29814.t000028, 29814.t000039, 29815.t000003, 29815.t000010, 29815.t000015, 29816.t000001, 29816.t000004, 29816.t000018, 29816.t000019,
29816.t000026, 29817.t000002, 29818.t000004, 29818.t000010, 29819.t000003, 29820.t000002, 29820.t000006, 29820.t000018, 29820.t000023, 29820.t000047, 29820.t000053, 29820.t000058, 29822.t000008, 29822.t000022, 29822.t000025, 29822.t000030, 29822.t000035, 29822.t000047, 29822.t000055, 29822.t000056, 29822.t000063, 29822.t000071, 29822.t000080, 29822.t000082, 29822.t000085,
29822.t000087, 29822.t000097, 29822.t000104, 29822.t000116, 29822.t000123, 29822.t000131, 29822.t000135, 29822.t000150, 29822.t000163, 29822.t000164, 29822.t000167, 29822.t000170, 29822.t000172, 29822.t000176, 29822.t000179, 29822.t000190, 29825.t000004, 29825.t000006, 29825.t000020, 29826.t000030, 29826.t000033, 29826.t000035, 29827.t000006, 29827.t000008, 29827.t000011,
29827.t000016, 29827.t000030, 29827.t000031, 29827.t000032, 29827.t000035, 29827.t000044, 29827.t000046, 29827.t000053, 29827.t000054, 29827.t000068, 29827.t000073, 29827.t000080, 29827.t000083, 29827.t000090, 29827.t000093, 29827.t000094, 29827.t000104, 29827.t000114, 29827.t000121, 29827.t000126, 29827.t000130, 29827.t000132, 29827.t000137, 29827.t000139, 29827.t000140,
29827.t000144, 29827.t000150, 29827.t000153, 29827.t000154, 29828.t000009, 29828.t000012, 29830.t000010, 29830.t000014, 29830.t000023, 29830.t000035, 29830.t000041, 29830.t000059, 29830.t000076, 29832.t000007, 29832.t000016, 29835.t000009, 29835.t000017, 29835.t000023, 29835.t000025, 29835.t000027, 29836.t000001, 29836.t000003, 29836.t000006, 29836.t000007, 29836.t000033,
29836.t000035, 29838.t000007, 29838.t000024, 29838.t000025, 29838.t000031, 29838.t000033, 29838.t000062, 29838.t000068, 29840.t000012, 29841.t000004, 29841.t000012, 29841.t000016, 29841.t000021, 29841.t000023, 29841.t000030, 29841.t000037, 29841.t000039, 29841.t000047, 29841.t000056, 29841.t000060, 29841.t000061, 29841.t000064, 29841.t000065, 29841.t000066, 29841.t000075,
29841.t000079, 29841.t000092, 29841.t000096, 29841.t000100, 29841.t000109, 29841.t000111, 29841.t000114, 29841.t000116, 29841.t000119, 29841.t000139, 29841.t000144, 29841.t000145, 29841.t000147, 29841.t000148, 29841.t000152, 29841.t000167, 29841.t000188, 29842.t000008, 29842.t000010, 29842.t000020, 29842.t000041, 29842.t000053, 29842.t000063, 29842.t000069, 29842.t000073,
29842.t000083, 29842.t000084, 29842.t000111, 29842.t000114, 29842.t000119, 29842.t000131, 29842.t000134, 29842.t000135, 29842.t000144, 29842.t000145, 29842.t000147, 29842.t000155, 29842.t000166, 29842.t000169, 29842.t000174, 29842.t000178, 29842.t000179, 29842.t000184, 29842.t000202, 29842.t000203, 29842.t000207, 29843.t000002, 29843.t000005, 29843.t000006, 29843.t000014,
29844.t000008, 29844.t000017, 29844.t000048, 29844.t000072, 29844.t000074, 29844.t000080, 29844.t000081, 29844.t000083, 29844.t000094, 29844.t000098, 29844.t000100, 29844.t000102, 29844.t000106, 29844.t000108, 29844.t000120, 29844.t000138, 29844.t000139, 29844.t000146, 29844.t000151, 29844.t000164, 29844.t000173, 29844.t000176, 29844.t000186, 29844.t000192, 29844.t000201,
29844.t000207, 29844.t000208, 29846.t000001, 29847.t000002, 29848.t000007, 29848.t000011, 29848.t000024, 29848.t000033, 29848.t000049, 29848.t000067, 29848.t000084, 29848.t000088, 29848.t000097, 29848.t000099, 29848.t000102, 29848.t000107, 29848.t000128, 29848.t000149, 29848.t000150, 29848.t000154, 29848.t000159, 29848.t000170, 29848.t000175, 29848.t000177, 29848.t000178,
29848.t000189, 29848.t000220, 29848.t000221, 29848.t000229, 29848.t000230, 29848.t000231, 29848.t000240, 29848.t000241, 29848.t000262, 29848.t000267, 29848.t000269, 29849.t000001, 29850.t000012, 29851.t000042, 29851.t000048, 29851.t000058, 29851.t000060, 29851.t000062, 29851.t000064, 29851.t000067, 29851.t000073, 29851.t000076, 29851.t000083, 29851.t000112, 29851.t000119,
29851.t000121, 29851.t000122, 29851.t000135, 29851.t000140, 29851.t000146, 29852.t000021, 29852.t000030, 29852.t000036, 29852.t000038, 29852.t000045, 29852.t000051, 29853.t000003, 29854.t000002, 29854.t000019, 29854.t000025, 29854.t000029, 29863.t000003, 29863.t000007, 29863.t000008, 29863.t000026, 29863.t000039, 29863.t000051, 29863.t000064, 29863.t000069, 29864.t000017

Regulon: 30138.t000239 targets
